Organism: Secale cereale
Source: MapMan bin assignment (PLAZA 5.0)

Genes assigned to this bin (1):
- GWHGASIY016300

MapMan bin: Protein biosynthesis > organelle machinery > plastidial ribosome > large ribosomal subunit proteome > component psRPL34
Identifier: 17.7.2.1.29
Parent bin: Protein biosynthesis > organelle machinery > plastidial ribosome > large ribosomal subunit proteome
